Organism: Trichothermofontia sichuanensis B231, genome GCF_026240635.1 (Cyanobacteriota); 38 of 67 orthologous groups of one pathway present.

- DusA, tRNA-dihydrouridine synthase (COG0042; EC 1.3.1.91): OOK60_RS09625 (WP_282561009.1, 321 aa)
  (1) 5,6-dihydrouridine(20) in tRNA + NADP(+) = uridine(20) in tRNA + NADPH + H(+). (2) 5,6-dihydrouridine(20) in tRNA + NAD(+) = uridine(20) in tRNA + NADH + H(+)
- MiaA, tRNA A37 N6-isopentenylltransferase MiaA (COG0324; EC 2.5.1.75): OOK60_RS04645 (WP_265903097.1, 312 aa)
  adenosine(37) in tRNA + dimethylallyl diphosphate = N(6)-dimethylallyladenosine(37) in tRNA + diphosphate
- MiaB, tRNA A37 methylthiotransferase MiaB (COG0621; EC 2.8.4.3): OOK60_RS03130 (WP_265902613.1, 457 aa), OOK60_RS05260 (WP_265903309.1, 437 aa)
  N(6)-dimethylallyladenosine(37) in tRNA + (sulfur carrier)-SH + AH2 + 2 S-adenosyl-L-methionine = 2-methylsulfanyl-N(6)-dimethylallyladenosine(37) in tRNA + (sulfur carrier)-H + 5'-deoxyadenosine + L-methionine + A + S-adenosyl-L-homocysteine + 2 H(+)
- MiaE, tRNA isopentenyl-2-thiomethyl-A37 hydroxylase MiaE (COG4445): OOK60_RS05735 (WP_265903397.1, 199 aa)
- TsaB, tRNA A37 threonylcarbamoyladenosine modification protein TsaB (COG1214): OOK60_RS09205 (WP_265904037.1, 240 aa)
- TsaC, tRNA A37 threonylcarbamoyladenosine synthetase subunit TsaC/SUA5/YrdC (COG0009; EC 2.7.7.87): OOK60_RS15850 (WP_265901462.1, 216 aa), OOK60_RS18660 (WP_265901975.1, 196 aa)
  L-threonine + hydrogencarbonate + ATP = L-threonylcarbamoyladenylate + diphosphate + H2O
- TsaD, tRNA A37 threonylcarbamoyltransferase TsaD (COG0533; EC 2.3.1.234): OOK60_RS07940 (WP_265903807.1, 360 aa)
  L-threonylcarbamoyladenylate + adenosine(37) in tRNA = N(6)-L-threonylcarbamoyladenosine(37) in tRNA + AMP + H(+)
- TsaE, tRNA A37 threonylcarbamoyladenosine biosynthesis protein TsaE (COG0802): OOK60_RS13050 (WP_265900936.1, 156 aa)
- Trm11, tRNA G10 N-methylase Trm11 (COG1041; EC 2.1.1.214): OOK60_RS16975 (WP_265901671.1, 446 aa)
  guanosine(10) in tRNA + S-adenosyl-L-methionine = N(2)-methylguanosine(10) in tRNA + S-adenosyl-L-homocysteine + H(+)
- TrmB, tRNA G46 N7-methylase TrmB (COG0220; EC 2.1.1.33): OOK60_RS03490 (WP_265902711.1, 219 aa)
  guanosine(46) in tRNA + S-adenosyl-L-methionine = N(7)-methylguanosine(46) in tRNA + S-adenosyl-L-homocysteine
- TrmD, tRNA G37 N-methylase TrmD (COG0336; EC 2.1.1.228): OOK60_RS11570 (WP_265900659.1, 235 aa)
  guanosine(37) in tRNA + S-adenosyl-L-methionine = N(1)-methylguanosine(37) in tRNA + S-adenosyl-L-homocysteine + H(+)
- MnmA, tRNA U34 2-thiouridine synthase MnmA/TrmU, contains the PP-loop ATPase domain (COG0482; EC 2.8.1.13): OOK60_RS08700 (WP_265903946.1, 374 aa)
  S-sulfanyl-L-cysteinyl-[protein] + uridine(34) in tRNA + AH2 + ATP = 2-thiouridine(34) in tRNA + L-cysteinyl-[protein] + A + AMP + diphosphate + H(+)
- MnmC, tRNA U34 5-methylaminomethyl-2-thiouridine-forming methyltransferase MnmC (COG4121; EC 2.1.1.61): OOK60_RS15040 (WP_265901311.1, 294 aa)
  5-aminomethyl-2-thiouridine(34) in tRNA + S-adenosyl-L-methionine = 5-methylaminomethyl-2-thiouridine(34) in tRNA + S-adenosyl-L-homocysteine + H(+)
- MnmE, tRNA U34 5-carboxymethylaminomethyl modifying GTPase MnmE/TrmE (COG0486): OOK60_RS02220 (WP_265902437.1, 455 aa)
- MnmG, tRNA U34 5-carboxymethylaminomethyl modifying enzyme MnmG/GidA (COG0445): OOK60_RS18765 (WP_265901996.1, 646 aa)
- PcnB, tRNA nucleotidyltransferase/poly(A) polymerase (COG0617; EC 2.7.7.72): OOK60_RS05725 (WP_265903395.1, 443 aa), OOK60_RS16365 (WP_265904218.1, 911 aa)
  a tRNA precursor + 2 CTP + ATP = a tRNA with a 3' CCA end + 3 diphosphate
- QueA, S-adenosylmethionine:tRNA-ribosyltransferase-isomerase (queuine synthetase) (COG0809; EC 2.4.99.17): OOK60_RS09355 (WP_265904065.1, 399 aa)
  7-aminomethyl-7-carbaguanosine(34) in tRNA + S-adenosyl-L-methionine = epoxyqueuosine(34) in tRNA + adenine + L-methionine + 2 H(+)
- QueE, 7-carboxy-7-deazaguanine synthase NrdG/QueE (COG0602; EC:4.3.99.3): OOK60_RS00690 (WP_265902143.1, 209 aa)
  6-carboxy-5,6,7,8-tetrahydropterin + H(+) = 7-carboxy-7-carbaguanine + NH4(+)
- QueFC, NADPH-dependent 7-cyano-7-deazaguanine reductase QueF, C-terminal domain (COG0780; EC 1.7.1.13): OOK60_RS16705 (WP_265901622.1, 153 aa)
  7-aminomethyl-7-carbaguanine + 2 NADP(+) = 7-cyano-7-carbaguanine + 2 NADPH + 3 H(+)
- QueG, Epoxyqueuosine reductase QueG (queuosine biosynthesis) (COG1600; EC 1.17.99.6): OOK60_RS10185 (WP_265900408.1, 310 aa)
  epoxyqueuosine(34) in tRNA + AH2 = queuosine(34) in tRNA + A + H2O
- Gcd14, tRNA A58 N-methylase Trm61 (COG2519; EC 2.1.1.220): OOK60_RS04370 (WP_265903002.1, 286 aa)
  adenosine(58) in tRNA + S-adenosyl-L-methionine = N(1)-methyladenosine(58) in tRNA + S-adenosyl-L-homocysteine + H(+)
- SpoU, tRNA G18 (ribose-2'-O)-methylase SpoU (COG0566; EC 2.1.1.34): OOK60_RS08555 (WP_265903921.1, 395 aa), OOK60_RS14635 (WP_265901237.1, 229 aa), OOK60_RS18620 (WP_265904249.1, 260 aa)
  guanosine(18) in tRNA + S-adenosyl-L-methionine = 2'-O-methylguanosine(18) in tRNA + S-adenosyl-L-homocysteine + H(+)
- TadA, tRNA(Arg) A34 adenosine deaminase TadA (COG0590; EC 3.5.4.33): OOK60_RS14435 (WP_265901199.1, 185 aa)
  adenosine(34) in tRNA + H2O + H(+) = inosine(34) in tRNA + NH4(+)
- RluF, tRNA(Tyr)-35 pseudouridylate synthase RluF (COG1187): OOK60_RS02740 (WP_265902540.1, 231 aa), OOK60_RS11400 (WP_265900631.1, 270 aa)
- Tgt, Queuine/archaeosine tRNA-ribosyltransferase (COG0343; EC 2.4.2.29): OOK60_RS15345 (WP_265901367.1, 391 aa)
  7-aminomethyl-7-carbaguanine + guanosine(34) in tRNA = 7-aminomethyl-7-carbaguanosine(34) in tRNA + guanine
- TilS, tRNA(Ile)-lysidine synthase TilS/MesJ or tRNA-C32 2-thiocytidine synthase TtcA (COG0037; EC 6.3.4.19;EC 2.8.1.-): OOK60_RS12845 (WP_265900895.1, 350 aa)
  cytidine(34) in tRNA(Ile2) + L-lysine + ATP = lysidine(34) in tRNA(Ile2) + AMP + diphosphate + H(+)
- Trm4, tRNA-C34 or C48 C5-methylase Trm4/Trm9 (COG0144; EC:2.1.1.229;EC 2.1.1.-): OOK60_RS12205 (WP_315862844.1, 331 aa), OOK60_RS12390 (WP_265900809.1, 499 aa)
  5-(carboxymethyl)uridine(34) in tRNA + S-adenosyl-L-methionine = 5-(2-methoxy-2-oxoethyl)uridine(34) in tRNA + S-adenosyl-L-homocysteine
- Trm7, tRNA-C32/G34 (ribose-2'-O)-methylase Trm7 (COG0293; EC 2.1.1.205): OOK60_RS11020 (WP_265900558.1, 537 aa)
  cytidine(32)/guanosine(34) in tRNA + 2 S-adenosyl-L-methionine = 2'-O-methylcytidine(32)/2'-O-methylguanosine(34) in tRNA + 2 S-adenosyl-L-homocysteine + 2 H(+)
- TrmA, tRNA/tmRNA/rRNA uracil-C5-methylase, TrmA/RlmC/RlmD family (COG2265; EC 2.1.1.35;EC 2.1.1.189;EC 2.1.1.190): OOK60_RS15645 (WP_265901421.1, 451 aa)
  uridine(54) in tRNA + S-adenosyl-L-methionine = 5-methyluridine(54) in tRNA + S-adenosyl-L-homocysteine + H(+); uridine(747) in 23S rRNA + S-adenosyl-L-methionine = 5-methyluridine(747) in 23S rRNA + S-adenosyl-L-homocysteine + H(+); uridine(1939) in 23S rRNA + S-adenosyl-L-methionine = 5-methyluridine(1939) in 23S rRNA + S-adenosyl-L-homocysteine + H(+)
- TrmFO, Folate-dependent tRNA-U54 methylase TrmFO/GidA (COG1206; EC 2.1.1.74): OOK60_RS11225 (WP_265900598.1, 453 aa)
  (1) uridine(54) in tRNA + (6R)-5,10-methylene-5,6,7,8-tetrahydrofolate + NADH + H(+) = 5-methyluridine(54) in tRNA + (6S)-5,6,7,8-tetrahydrofolate + NAD(+). (2) uridine(54) in tRNA + (6R)-5,10-methylene-5,6,7,8-tetrahydrofolate + NADPH + H(+) = 5-methyluridine(54) in tRNA + (6S)-5,6,7,8-tetrahydrofolate + NADP(+)
- TrmJ, tRNA-C32,U32 (ribose-2'-O)-methylase TrmJ or a related methyltransferase (COG0565; EC 2.1.1.200): OOK60_RS05465 (WP_265904120.1, 316 aa)
  (1) cytidine(32) in tRNA + S-adenosyl-L-methionine = 2'-O-methylcytidine(32) in tRNA + S-adenosyl-L-homocysteine + H(+). (2) uridine(32) in tRNA + S-adenosyl-L-methionine = 2'-O-methyluridine(32) in tRNA + S-adenosyl-L-homocysteine + H(+)
- CmoM, tRNA-U34 5-carboxymethoxyuridine methylase CmoM (COG2227; EC:2.1.1.-): OOK60_RS02575 (WP_265902508.1, 203 aa), OOK60_RS04295 (WP_265902978.1, 178 aa), OOK60_RS04400 (WP_265903014.1, 349 aa), OOK60_RS04945 (WP_265903205.1, 398 aa), OOK60_RS07825 (WP_265903783.1, 213 aa), OOK60_RS08430 (WP_265903899.1, 443 aa), OOK60_RS11610 (WP_265900667.1, 292 aa), OOK60_RS15095 (WP_265901322.1, 229 aa), OOK60_RS17050 (WP_265901685.1, 255 aa)
- TapT, tRNA-U47 aminocarboxypropyltransferase TapT (COG1187; EC:2.5.1.25): OOK60_RS02740 (WP_265902540.1, 231 aa), OOK60_RS11400 (WP_265900631.1, 270 aa)
  a uridine in tRNA + S-adenosyl-L-methionine = a 3-[(3S)-3-amino-3-carboxypropyl]uridine in tRNA + S-methyl-5'-thioadenosine + H(+)
- TrmL, tRNA(Leu) C34 or U34 (ribose-2'-O)-methylase TrmL, contains SPOUT domain (COG0219; EC 2.1.1.207): OOK60_RS13465 (WP_265901023.1, 153 aa)
  (1) cytidine(34) in tRNA + S-adenosyl-L-methionine = 2'-O-methylcytidine(34) in tRNA + S-adenosyl-L-homocysteine + H(+). (2) 5-carboxymethylaminomethyluridine(34) in tRNA(Leu) + S-adenosyl-L-methionine = 5-carboxymethylaminomethyl-2'-O-methyluridine(34) in tRNA(Leu) + S-adenosyl-L-homocysteine + H(+)
- TrmR, tRNA 5-hydroxyU34 O-methylase TrmR/YrrM (COG4122; EC 2.1.1.-): OOK60_RS11605 (WP_265900666.1, 670 aa)
- TruA, tRNA-U38,U39,U40 pseudouridine synthase TruA (COG0101; EC 5.4.99.12): OOK60_RS09840 (WP_265904169.1, 294 aa)
  uridine(38/39/40) in tRNA = pseudouridine(38/39/40) in tRNA
- TruB, tRNA-U55 pseudouridine synthase TruB (COG0130; EC 5.4.99.25): OOK60_RS07030 (WP_282560958.1, 376 aa)
  uridine(55) in tRNA = pseudouridine(55) in tRNA
- Tyw1, Wyosine [tRNA(Phe)-imidazoG37] synthetase (COG0731; EC 4.1.3.44): OOK60_RS04440 (WP_265903028.1, 277 aa)
  N(1)-methylguanosine(37) in tRNA(Phe) + pyruvate + S-adenosyl-L-methionine = 4-demethylwyosine(37) in tRNA(Phe) + 5'-deoxyadenosine + L-methionine + CO2 + H2O
Not found in this genome: TcdA (COG1179), Bud32 (COG3642), Pcc1 (COG2892), QueC (COG0603), QueD (COG0720), CCA1 (COG1746), Cgi121 (COG1617), Pus10 (COG1258), SEN2 (COG1676), SelU (COG2603), Tan1 (COG1818), Thg1 (COG4021), TiaS (COG1571), TmcA (COG1444), TmcAL (COG1323), Trl1 (COG5324), Trm5 (COG2520), Dcm (COG0270), CmoB (COG0500), TrmK (COG2384), TrmN6 (COG4123), TrmO (COG1720), TrmY (COG1901), Trm1 (COG1867), Trm10 (COG2419), Trm14 (COG0116), TruD (COG0585), Tyw3 (COG1590),  (COG2117)

Pathway or system: tRNA modification.
